A KEGG organism pathway
Organism: Nodularia spumigena (Prokaryotes > Bacteria > Cyanobacteriota > Nodularia)
Genes are placed on KEGG's reference pathway by orthology. The organism may not use every step.

[Reaction sequence 1]
(1) GDP-mannose => GDP-4-dehydro-6-deoxy-D-mannose. GDP-mannose <=> GDP-4-dehydro-6-deoxy-D-mannose + H2O (R00888, EC 4.2.1.47). Catalysed by GDPmannose 4,6-dehydratase: gmd (BMF81_02322).
(2) GDP-4-dehydro-6-deoxy-D-mannose => GDP-L-fucose. GDP-L-fucose + NADP+ <=> GDP-4-dehydro-6-deoxy-D-mannose + NADPH + H+ (R05692, EC 1.1.1.271). Catalysed by GDP-L-fucose synthase: fcl (BMF81_02321).

[Reaction sequence 2 (genes listed for only part of it)]
(1) D-Glucose 1-phosphate <=> CDP-glucose. CTP + D-Glucose 1-phosphate <=> Diphosphate + CDP-glucose (R00956, EC 2.7.7.33). Catalysed by glucose-1-phosphate cytidylyltransferase: rfbF (BMF81_02396).
(2) CDP-glucose => CDP-4-dehydro-6-deoxy-D-glucose. CDP-glucose <=> CDP-4-dehydro-6-deoxy-D-glucose + H2O (R02426, EC 4.2.1.45). Catalysed by CDP-glucose 4,6-dehydratase: rfbG (BMF81_02395).
(3) CDP-4-dehydro-6-deoxy-D-glucose => CDP-4-dehydro-3,6-dideoxy-D-glucose. Reaction R03391 or R03392. No gene is listed for this step.
(4) CDP-4-dehydro-3,6-dideoxy-D-glucose => CDP-3,6-dideoxy-D-glucose. Reaction R04265. No gene is listed for this step.
(5) CDP-3,6-dideoxy-D-glucose <=> CDP-3,6-dideoxy-D-mannose (R04266, EC 5.1.3.10). Catalysed by CDP-paratose 2-epimerase: rfbE (BMF81_04458), rfbE_2 (BMF81_04459).

[Further reactions]
  UDP-glucose => UDP-glucuronate. UDP-glucose + H2O + 2 NAD+ <=> UDP-glucuronate + 2 NADH + 2 H+ (R00286, EC 1.1.1.22). Catalysed by UDPglucose 6-dehydrogenase: tuaD (BMF81_01253).
  dTDP-4-oxo-6-deoxy-D-glucose <=> dTDP-4-dehydro-beta-L-rhamnose (R06514, EC 5.1.3.13). Catalysed by dTDP-4-dehydrorhamnose 3,5-epimerase: rfbC (BMF81_02394).
  D-Mannose 1-phosphate <=> GDP-mannose. GTP + D-Mannose 1-phosphate <=> Diphosphate + GDP-mannose (R00885, EC 2.7.7.13). Catalysed by mannose-1-phosphate guanylyltransferase: manC (BMF81_01146).
  N-Acetyl-alpha-D-glucosamine 1-phosphate => UDP-N-acetyl-alpha-D-glucosamine. UTP + N-Acetyl-alpha-D-glucosamine 1-phosphate <=> Diphosphate + UDP-N-acetyl-alpha-D-glucosamine (R00416, EC 2.7.7.23). Catalysed by bifunctional UDP-N-acetylglucosamine pyrophosphorylase / glucosamine-1-phosphate N-acetyltransferase: glmU (BMF81_04197).

[Other genes on the map]
  galE (BMF81_00330): UDP-glucose 4-epimerase [K01784; EC 5.1.3.2]
  manA_2 (BMF81_03155): mannose-6-phosphate isomerase [K01809; EC 5.3.1.8]
  manA (BMF81_02027): mannose-6-phosphate isomerase [K01809; EC 5.3.1.8]

This pathway is O-Antigen nucleotide sugar biosynthesis - Nodularia spumigena.
KEGG pathway nsp00541
Class: Metabolism > Glycan biosynthesis and metabolism

[Modules complete in this genome]
  GDP-L-Fuc biosynthesis, GDP-Man => GDP-L-Fuc (M01016)
